Pathway: Ubiquitin mediated proteolysis - Volvox carteri f. nagariensis
KEGG pathway vcn04120
Organism: Volvox carteri f. nagariensis (Eukaryotes > Plants > Green algae > Chlorophyceae)
Genes are placed on KEGG's reference pathway by orthology. The organism may not use every step.
Class: Genetic Information Processing > Folding, sorting and degradation

Protein ubiquitination plays an important role in eukaryotic cellular processes. It mainly functions as a signal for 26S proteasome dependent protein degradation. The addition of ubiquitin to proteins being degraded is performed by a reaction cascade consisting of three enzymes, named E1 (ubiquitin activating enzyme), E2 (ubiquitin conjugating enzyme), and E3 (ubiquitin ligase). Each E3 has specificity to its substrate, or proteins to be targeted by ubiquitination. Many E3s are discovered in eukaryotes and they are classified into four types: HECT type, U-box type, single RING-finger type, and multi-subunit RING-finger type. Multi-subunit RING-finger E3s are exemplified by cullin-Rbx E3s and APC/C. They consist of a RING-finger-containing subunit (RBX1 or RBX2) that functions to bind E2s, a scaffold-like cullin molecule, adaptor proteins, and a target recognizing subunit that binds substrates.

Genes:
rpl40 (VOLCADRAFT_64049): component of cytosolic 80S ribosome and 60S large subunit [K02927]
rps27A (VOLCADRAFT_72486): ribosomal protein S27A component of cytosolic 80S ribosome and 40S small subunit [K02977]
VOLCADRAFT_79505: hypothetical protein [K03178; EC 6.2.1.45]
VOLCADRAFT_95199: hypothetical protein [K10684; EC 6.2.1.45]
VOLCADRAFT_104505: hypothetical protein [K10685; EC 6.2.1.45]
VOLCADRAFT_109881: hypothetical protein [K10686; EC 6.2.1.64]
VOLCADRAFT_83518: hypothetical protein [K10573; EC 2.3.2.23]
VOLCADRAFT_80460: hypothetical protein [K06689; EC 2.3.2.23]
VOLCADRAFT_84429: hypothetical protein [K20217; EC 2.3.2.23]
ubcA (VOLCADRAFT_106071): ubiquitin conjugating enzyme E2 [K10575; EC 2.3.2.23]
VOLCADRAFT_65865: hypothetical protein [K10576; EC 2.3.2.23]
VOLCADRAFT_102189: hypothetical protein [K10577]
VOLCADRAFT_81731: hypothetical protein [K10577]
VOLCADRAFT_85621: hypothetical protein [K10577]
VOLCADRAFT_120065: hypothetical protein [K10578; EC 2.3.2.23]
VOLCADRAFT_103384: hypothetical protein [K04554; EC 2.3.2.23]
VOLCADRAFT_62621: hypothetical protein [K04649; EC 2.3.2.23]
VOLCADRAFT_109434: hypothetical protein [K10579; EC 2.3.2.34]
VOLCADRAFT_84644: hypothetical protein [K10580; EC 2.3.2.23]
VOLCADRAFT_82625: hypothetical protein [K10583; EC 2.3.2.23]
VOLCADRAFT_95153: hypothetical protein [K10688; EC 2.3.2.23, 2.3.2.25]
VOLCADRAFT_87432: hypothetical protein [K10597; EC 2.3.2.27]
VOLCADRAFT_67840: hypothetical protein [K09561; EC 2.3.2.27]
VOLCADRAFT_80185: hypothetical protein [K10599; EC 2.3.2.27]
VOLCADRAFT_42633: hypothetical protein [K10143; EC 2.3.2.27]
VOLCADRAFT_44236: hypothetical protein [K10143; EC 2.3.2.27]
VOLCADRAFT_59540: hypothetical protein [K10144; EC 2.3.2.27]
VOLCADRAFT_67392: hypothetical protein [K10601; EC 2.3.2.27]
VOLCADRAFT_75918: hypothetical protein [K03868; EC 2.3.2.32]
VOLCADRAFT_108919: hypothetical protein [K03347]
VOLCADRAFT_73445: hypothetical protein [K03094]
VOLCADRAFT_73804: hypothetical protein [K03872]
VOLCADRAFT_83034: hypothetical protein [K03869]
VOLCADRAFT_57881: hypothetical protein [K10609]
ddb1 (VOLCADRAFT_40179): UV-damaged DNA binding complex subunit 1 protein [K10610]
VOLCADRAFT_117128: hypothetical protein [K10140]
VOLCADRAFT_65806: hypothetical protein [K10570]
VOLCADRAFT_68107: hypothetical protein [K03358]
VOLCADRAFT_80889: hypothetical protein [K03349]
cdc20 (VOLCADRAFT_127316): activator and specificity subunit of anaphase promoting complex [K03363]
cdh1 (VOLCADRAFT_60635): activator and specificity factor for anaphase promoting complex [K03364]
VOLCADRAFT_66436: hypothetical protein [K03350]
VOLCADRAFT_100944: hypothetical protein [K03352]
VOLCADRAFT_68591: hypothetical protein [K03353]
VOLCADRAFT_100315: hypothetical protein [K03355]
VOLCADRAFT_80519: hypothetical protein [K03357]
